# Tyrosine metabolism - Macaca nemestrina (pig-tailed macaque)
KEGG pathway mni00350
Organism: Macaca nemestrina (pig-tailed macaque) (Eukaryotes > Animals > Mammals > Primates)
Derived from the reference map by orthology, which does not show that the pathway is active here.
Class: Metabolism > Amino acid metabolism

Tyrosine degradation, tyrosine => homogentisate (module M00044, complete in this genome)
1) L-Tyrosine => 3-(4-Hydroxyphenyl)pyruvate. L-Tyrosine + 2-Oxoglutarate <=> 3-(4-Hydroxyphenyl)pyruvate + L-Glutamate (R00734, EC 2.6.1.1, 2.6.1.5). Catalysed by tyrosine aminotransferase: TAT (105491302); aspartate aminotransferase, cytoplasmic: GOT1L1 (105476577), GOT1 (105478419); aspartate aminotransferase, mitochondrial: GOT2 (105491499). Alternatively: L-Tyrosine + H2O + Oxygen <=> 3-(4-Hydroxyphenyl)pyruvate + Ammonia + Hydrogen peroxide (R00729, EC 1.4.3.2). Catalysed by L-amino-acid oxidase: IL4I1 (105497172).
2) 3-(4-Hydroxyphenyl)pyruvate => Homogentisate. 3-(4-Hydroxyphenyl)pyruvate + Oxygen <=> Homogentisate + CO2 (R02521, EC 1.13.11.27). Catalysed by 4-hydroxyphenylpyruvate dioxygenase: HPD (105494469).
3) Homogentisate => 4-Maleylacetoacetate. Homogentisate + Oxygen <=> 4-Maleylacetoacetate (R02519, EC 1.13.11.5). Catalysed by homogentisate 1,2-dioxygenase: HGD (105470316).
4) 4-Maleylacetoacetate <=> 4-Fumarylacetoacetate (R03181, EC 5.2.1.2). Catalysed by maleylacetoacetate isomerase: GSTZ1 (105495847).
5) 4-Fumarylacetoacetate => Acetoacetate + Fumarate. Acetoacetate + Fumarate <=> 4-Fumarylacetoacetate + H2O (R01364, EC 3.7.1.2). Catalysed by fumarylacetoacetase: FAH (105493109).

Catecholamine biosynthesis, tyrosine => dopamine => noradrenaline => adrenaline (module M00042, complete in this genome)
1) L-Tyrosine => 3,4-Dihydroxy-L-phenylalanine. L-Tyrosine + Oxygen <=> 3,4-Dihydroxy-L-phenylalanine + H2O (R00731, EC 1.14.18.1). Catalysed by tyrosinase: TYR (105468895). Alternatively: Tetrahydrobiopterin + L-Tyrosine + Oxygen <=> 3,4-Dihydroxy-L-phenylalanine + Dihydrobiopterin + H2O (R01815, EC 1.14.16.2). Catalysed by tyrosine 3-monooxygenase: TH (105469782).
2) 3,4-Dihydroxy-L-phenylalanine => Dopamine. 3,4-Dihydroxy-L-phenylalanine <=> Dopamine + CO2 (R02080, EC 4.1.1.28). Catalysed by aromatic-L-amino-acid/L-tryptophan decarboxylase: DDC (105492377).
3) Dopamine => L-Noradrenaline. Dopamine + 2 Ascorbate + Oxygen <=> L-Noradrenaline + 2 Monodehydroascorbate + H2O (R02535, EC 1.14.17.1). Catalysed by dopamine beta-monooxygenase: DBH (105471876).
4) L-Noradrenaline => L-Adrenaline. S-Adenosyl-L-methionine + L-Noradrenaline <=> S-Adenosyl-L-homocysteine + L-Adrenaline (R02533, EC 2.1.1.28). Catalysed by phenylethanolamine N-methyltransferase: PNMT (105472245).

Thyroid hormone biosynthesis, tyrosine => triiodothyronine/thyroxine (module M00043, complete in this genome)
1) L-Tyrosine => 3-Iodo-L-tyrosine. Hydroiodic acid + 3-Iodo-L-tyrosine <=> Iodine + L-Tyrosine (R03539, EC 1.11.1.8). Catalysed by thyroid peroxidase: TPO (105497560).
2) 3-Iodo-L-tyrosine => 3,5-Diiodo-L-tyrosine. Hydroiodic acid + 3,5-Diiodo-L-tyrosine <=> 3-Iodo-L-tyrosine + Iodine (R03973, EC 1.11.1.8). Catalysed by thyroid peroxidase: TPO.
3) 3,5-Diiodo-L-tyrosine => Triiodothyronine. 3-Iodo-L-tyrosine + 3,5-Diiodo-L-tyrosine + Hydrogen peroxide <=> Triiodothyronine + Dehydroalanine + 2 H2O (R03953, EC 1.11.1.8). Catalysed by thyroid peroxidase: TPO.
4) From the product of step 2: 3,5-Diiodo-L-tyrosine => Thyroxine. 2 3,5-Diiodo-L-tyrosine + Hydrogen peroxide <=> Thyroxine + Dehydroalanine + 2 H2O (R03208, EC 1.11.1.8). Catalysed by thyroid peroxidase: TPO.

Further reactions
- 3,4-Dihydroxyphenylacetaldehyde => 3,4-Dihydroxyphenylacetate. 3,4-Dihydroxyphenylacetaldehyde + NAD+ + H2O <=> 3,4-Dihydroxyphenylacetate + NADH + H+ (R03300, EC 1.2.1.5). Catalysed by aldehyde dehydrogenase (NAD(P)+): ALDH3B2 (105469696), ALDH3B1 (105469698), ALDH3A1 (105493335).
- 3,4-Dihydroxyphenylacetate => Homovanillate. S-Adenosyl-L-methionine + 3,4-Dihydroxyphenylacetate <=> S-Adenosyl-L-homocysteine + Homovanillate (R03304, EC 2.1.1.6). Catalysed by catechol O-methyltransferase: LRRC51 (105468691), COMT (105480715).
- 3,4-Dihydroxyphenylacetaldehyde => 3,4-Dihydroxyphenylacetate. 3,4-Dihydroxyphenylacetaldehyde + NADP+ + H2O <=> 3,4-Dihydroxyphenylacetate + NADPH + H+ (R03302, EC 1.2.1.5). Catalysed by aldehyde dehydrogenase (NAD(P)+): ALDH3B2, ALDH3B1, ALDH3A1.
- L-Dopachrome <=> 5,6-Dihydroxyindole-2-carboxylate (R03673, EC 5.3.3.12). Catalysed by dopachrome tautomerase: DCT (105477210).
- 5,6-Dihydroxyindole-2-carboxylate => 5,6-Indolequinone-2-carboxylic acid. 2 5,6-Dihydroxyindole-2-carboxylate + Oxygen <=> 2 5,6-Indolequinone-2-carboxylic acid + 2 H2O (R08965, EC 1.14.18.-). Catalysed by tyrosinase-related protein 1: TYRP1 (105489106).
- 5,6-Dihydroxyindole => Indole-5,6-quinone. 2 5,6-Dihydroxyindole + Oxygen <=> 2 Indole-5,6-quinone + 2 H2O (R04884, EC 1.14.18.1). Catalysed by tyrosinase: TYR.
- L-Tyrosine => Tyramine. L-Tyrosine <=> Tyramine + CO2 (R00736, EC 4.1.1.28). Catalysed by aromatic-L-amino-acid/L-tryptophan decarboxylase: DDC.
- Tyramine => 4-Hydroxyphenylacetaldehyde. Tyramine + H2O + Oxygen <=> 4-Hydroxyphenylacetaldehyde + Ammonia + Hydrogen peroxide (R02382, EC 1.4.3.21, 1.4.3.4). Catalysed by monoamine oxidase: MAOA (105463379), MAOB (105463385); primary-amine oxidase: AOC3 (105472087), 105472089, AOC2 (105472092).
- 4-Hydroxyphenylacetaldehyde <=> 4-Hydroxyphenylacetate. 4-Hydroxyphenylacetaldehyde + NAD+ + H2O <=> 4-Hydroxyphenylacetate + NADH + H+ (R02695, EC 1.2.1.5). Catalysed by aldehyde dehydrogenase (NAD(P)+): ALDH3B2, ALDH3B1, ALDH3A1.
- 3-Fumarylpyruvate => Pyruvate + Fumarate. 3-Fumarylpyruvate + H2O <=> Fumarate + Pyruvate (R01085, EC 3.7.1.5). Catalysed by acylpyruvate hydrolase: FAHD1 (105485835).
- Gentisate aldehyde => 2,5-Dihydroxybenzoate. 2,5-Dihydroxybenzoate + Hydrogen peroxide <=> Gentisate aldehyde + Oxygen + H2O (R02657, EC 1.2.3.1). Catalysed by aldehyde oxidase: 105468120, 105468125, 105468286.
- 4-Hydroxyphenylacetaldehyde <=> 4-Hydroxyphenylacetate. 4-Hydroxyphenylacetaldehyde + NADP+ + H2O <=> 4-Hydroxyphenylacetate + NADPH + H+ (R02697, EC 1.2.1.5). Catalysed by aldehyde dehydrogenase (NAD(P)+): ALDH3B2, ALDH3B1, ALDH3A1.
- L-Tyrosine => Dopaquinone. 3,4-Dihydroxy-L-phenylalanine + L-Tyrosine + Oxygen <=> Dopaquinone + 3,4-Dihydroxy-L-phenylalanine + H2O (R02078, EC 1.14.18.1). Catalysed by tyrosinase: TYR.
- 3-(4-Hydroxyphenyl)pyruvate <=> 2-Hydroxy-3-(4-hydroxyphenyl)propenoate (R03342, EC 5.3.2.1). Catalysed by phenylpyruvate tautomerase: MIF (105497399).
- Dopamine => 3,4-Dihydroxyphenylacetaldehyde. Dopamine + H2O + Oxygen <=> 3,4-Dihydroxyphenylacetaldehyde + Ammonia + Hydrogen peroxide (R04300, EC 1.4.3.21, 1.4.3.4). Catalysed by monoamine oxidase: MAOA, MAOB; primary-amine oxidase: AOC3, 105472089, AOC2.
- Dopamine => 3-Methoxytyramine. S-Adenosyl-L-methionine + Dopamine <=> S-Adenosyl-L-homocysteine + 3-Methoxytyramine (R04301, EC 2.1.1.6). Catalysed by catechol O-methyltransferase: LRRC51, COMT.
- 3-Methoxytyramine => 3-Methoxy-4-hydroxyphenylacetaldehyde. 3-Methoxytyramine + H2O + Oxygen <=> 3-Methoxy-4-hydroxyphenylacetaldehyde + Hydrogen peroxide + Ammonia (R04890, EC 1.4.3.4). Catalysed by monoamine oxidase: MAOA, MAOB.
- 3-Methoxy-4-hydroxyphenylacetaldehyde => Homovanillate. 3-Methoxy-4-hydroxyphenylacetaldehyde + NAD+ + H2O <=> Homovanillate + NADH + H+ (R04888, EC 1.2.1.5). Catalysed by aldehyde dehydrogenase (NAD(P)+): ALDH3B2, ALDH3B1, ALDH3A1.
- 3-Methoxy-4-hydroxyphenylacetaldehyde => Homovanillate. 3-Methoxy-4-hydroxyphenylacetaldehyde + NADP+ + H2O <=> Homovanillate + NADPH + H+ (R04889, EC 1.2.1.5). Catalysed by aldehyde dehydrogenase (NAD(P)+): ALDH3B2, ALDH3B1, ALDH3A1.
- L-Noradrenaline => 3,4-Dihydroxymandelaldehyde. L-Noradrenaline + H2O + Oxygen <=> 3,4-Dihydroxymandelaldehyde + Ammonia + Hydrogen peroxide (R02532, EC 1.4.3.4). Catalysed by monoamine oxidase: MAOA, MAOB.
- 3,4-Dihydroxymandelaldehyde <=> 3,4-Dihydroxymandelate. 3,4-Dihydroxymandelaldehyde + NAD+ + H2O <=> 3,4-Dihydroxymandelate + NADH + H+ (R04882, EC 1.2.1.5). Catalysed by aldehyde dehydrogenase (NAD(P)+): ALDH3B2, ALDH3B1, ALDH3A1.
- 3,4-Dihydroxymandelate <=> 3-Methoxy-4-hydroxymandelate. S-Adenosyl-L-methionine + 3,4-Dihydroxymandelate <=> S-Adenosyl-L-homocysteine + 3-Methoxy-4-hydroxymandelate (R04887, EC 2.1.1.6). Catalysed by catechol O-methyltransferase: LRRC51, COMT.
- 3,4-Dihydroxymandelaldehyde <=> 3,4-Dihydroxymandelate. 3,4-Dihydroxymandelaldehyde + NADP+ + H2O <=> 3,4-Dihydroxymandelate + NADPH + H+ (R04883, EC 1.2.1.5). Catalysed by aldehyde dehydrogenase (NAD(P)+): ALDH3B2, ALDH3B1, ALDH3A1.
- L-Noradrenaline => L-Normetanephrine. S-Adenosyl-L-methionine + L-Noradrenaline <=> S-Adenosyl-L-homocysteine + L-Normetanephrine (R02534, EC 2.1.1.6). Catalysed by catechol O-methyltransferase: LRRC51, COMT.
- L-Normetanephrine => 3-Methoxy-4-hydroxyphenylglycolaldehyde. L-Normetanephrine + H2O + Oxygen <=> 3-Methoxy-4-hydroxyphenylglycolaldehyde + Ammonia + Hydrogen peroxide (R04893, EC 1.4.3.4). Catalysed by monoamine oxidase: MAOA, MAOB.
- 3-Methoxy-4-hydroxyphenylglycolaldehyde => 3-Methoxy-4-hydroxymandelate. 3-Methoxy-4-hydroxyphenylglycolaldehyde + NAD+ + H2O <=> 3-Methoxy-4-hydroxymandelate + NADH + H+ (R04891, EC 1.2.1.5). Catalysed by aldehyde dehydrogenase (NAD(P)+): ALDH3B2, ALDH3B1, ALDH3A1.
- 3-Methoxy-4-hydroxyphenylglycolaldehyde => 3-Methoxy-4-hydroxymandelate. 3-Methoxy-4-hydroxyphenylglycolaldehyde + NADP+ + H2O <=> 3-Methoxy-4-hydroxymandelate + NADPH + H+ (R04892, EC 1.2.1.5). Catalysed by aldehyde dehydrogenase (NAD(P)+): ALDH3B2, ALDH3B1, ALDH3A1.
- L-Adrenaline => 3,4-Dihydroxymandelaldehyde. L-Adrenaline + H2O + Oxygen <=> 3,4-Dihydroxymandelaldehyde + Methylamine + Hydrogen peroxide (R02919, EC 1.4.3.4). Catalysed by monoamine oxidase: MAOA, MAOB.
- L-Adrenaline => L-Metanephrine. S-Adenosyl-L-methionine + L-Adrenaline <=> S-Adenosyl-L-homocysteine + L-Metanephrine (R02920, EC 2.1.1.6). Catalysed by catechol O-methyltransferase: LRRC51, COMT.
- L-Metanephrine => 3-Methoxy-4-hydroxyphenylglycolaldehyde. L-Metanephrine + H2O + Oxygen <=> 3-Methoxy-4-hydroxyphenylglycolaldehyde + Hydrogen peroxide + Methylamine (R04894, EC 1.4.3.4). Catalysed by monoamine oxidase: MAOA, MAOB.
- 3,4-Dihydroxyphenylethyleneglycol <=> 3,4-Dihydroxymandelaldehyde. 3,4-Dihydroxyphenylethyleneglycol + NAD+ <=> 3,4-Dihydroxymandelaldehyde + NADH + H+ (R04880, EC 1.1.1.1). Catalysed by S-(hydroxymethyl)glutathione dehydrogenase / alcohol dehydrogenase: 105477045, ADH5 (105486384); alcohol dehydrogenase 1/7: ADH7 (105486373), 105486374, 105486376, 105486377, 105486378, 105486440; alcohol dehydrogenase 6: ADH6 (105486383); alcohol dehydrogenase 4: ADH4 (105486380).
- 3,4-Dihydroxyphenylethyleneglycol => 3-Methoxy-4-hydroxyphenylethyleneglycol. S-Adenosyl-L-methionine + 3,4-Dihydroxyphenylethyleneglycol <=> S-Adenosyl-L-homocysteine + 3-Methoxy-4-hydroxyphenylethyleneglycol (R04881, EC 2.1.1.6). Catalysed by catechol O-methyltransferase: LRRC51, COMT.

Modules complete in this genome
- Thyroid hormone biosynthesis, tyrosine => triiodothyronine/thyroxine (M00043)
- Catecholamine biosynthesis, tyrosine => dopamine => noradrenaline => adrenaline (M00042)
- Tyrosine degradation, tyrosine => homogentisate (M00044)
